RNA processing > RNA modification > tRNA maturation > KEOPS/EKC threonylcarbamoyl-AMP synthase complex > component CGI121
Marchantia polymorpha, MapMan bin assignment (MapMan store resource 538)

Identifier: 16.2.4.2.3
Parent bin: RNA processing > RNA modification > tRNA maturation > KEOPS/EKC threonylcarbamoyl-AMP synthase complex

Genes assigned to this bin (1):
- mapoly0083s0082
